Pathway: Acarbose and validamycin biosynthesis - Oenococcus sicerae
KEGG pathway osi00525
Organism: Oenococcus sicerae (Prokaryotes > Bacteria > Bacilli > Oenococcus)
The steps and any description are KEGG's general ones. This genome's genes are matched to them by orthology.
Class: Metabolism > Biosynthesis of other secondary metabolites

Reactions
  D-Glucose 1-phosphate => dTDP-glucose. dTTP + D-Glucose 1-phosphate <=> Diphosphate + dTDP-glucose (R02328, EC 2.7.7.24). Catalysed by glucose-1-phosphate thymidylyltransferase: rfbA (DLJ48_01440).
  dTDP-glucose => dTDP-4-oxo-6-deoxy-D-glucose. dTDP-glucose <=> dTDP-4-oxo-6-deoxy-D-glucose + H2O (R06513, EC 4.2.1.46). Catalysed by dTDP-glucose 4,6-dehydratase: rfbB (DLJ48_01430).

Compounds on the reference map, across all species
D-Glucose 1-phosphate; dTDP-glucose; dTDP-4-amino-4,6-dideoxy-D-glucose; Acarbose; dTDP-4-oxo-6-deoxy-D-glucose; Validamycin A; 2-epi-5-epi-Valiolone; 2-epi-5-epi-Valiolone 7-phosphate; 5-epi-Valiolone 7-phosphate; 5-epi-Valiolone; 2-Keto-5-epi-valiolone; Valienone; Valienone 7-phosphate; Salbostatin; Cetoniacytone A; Validoxylamine A; alpha-D-Sedoheptulopyranose 7-phosphate; Acarbose 7IV-phosphate; 5-epi-Valiolol 7-phosphate; 1-epi-Valienol 7-phosphate; 1,7-Diphospho-1-epi-valienol; NDP-1-epi-valienol 7-phosphate; dTDP-acarviose-7-phosphate; 1-epi-Valienol 1-phosphate; NDP-1-epi-valienol; Salbostatin 6'-phosphate; Validamine 7-phosphate; Validone 7-phosphate; Validoxylamine A 7'-phosphate; 2-Amino-5-epi-valiolone; 2-Aminovalienone; Cetoniacytone B; Validamycin B; Valienol 1-phosphate; GDP-valienol; Valienol 7-phosphate

Related pathways
  Pentose phosphate pathway; Amino sugar and nucleotide sugar metabolism
